Organism: Bos taurus
Category: Metabolite Pathway / Physiological
Propagated by homology from SMP0000483

## Description
Kidneys are regulatory organs involved in removing wastes from the blood, hormone production, nutrient reabsorption, and regulating electrolyte concentrations, acid-base balance, extracellular fluid volume, and blood pressure. The early proximal tubule is where glucose, amino acids, sodium, chlorine, phosphate, bicarbonate, and water are reabsorbed. Only water is reabsorbed in the thin descending loop of Henle, while sodium, chlorine and potassium are reabsorbed in the thick ascending loop of Henle. Sodium and chlorine are also reabsorbed in the early distal convoluted tubule. Finally, sodium and water are reabsorbed in the collecting tubules. Blood pressure is regulated by the hormones angiotensin II and aldosterone, which increases sodium chloride reabsorption. This results in an expansion of the extracellular fluid compartment, thus increasing blood pressure.

## Steps
1. Transport: Hydrogen carbonate [Extracellular Space] => Hydrogen carbonate [Cytosol]
2. Transport: Hydrogen carbonate [Cytosol] => Hydrogen carbonate [Extracellular Space]
3. Transport: L-Cysteine [Extracellular Space] => L-Cysteine [Cytosol]; transporter: Neutral and basic amino acid transport protein rBAT/B(0,+)-type amino acid transporter 1 (SLC7A9, SLC3A1)
4. Transport: Urea [Cytosol] => Urea [Extracellular Space]; transporter: Urea transporter 1 (SLC14A1)
5. Transport: Urea [Extracellular Space] => Urea [Cytosol]; transporter: Urea transporter 1 (SLC14A1)
6. Transport: L-Amino acid [Cytosol] + Sodium [Cytosol] => Sodium [Extracellular Space] + L-Amino acid [Extracellular Space]; transporter: Sodium-coupled neutral amino acid transporter 2 (SLC38A2)
7. Transport: L-Amino acid [Cytosol] + Sodium [Cytosol] => Sodium [Extracellular Space] + L-Amino acid [Extracellular Space]; transporter: SLC3A2/4F2hc Y+L amino acid transporter 2 (SLC7A7, SLC3A2), SLC3A2/4F2hc Y+L amino acid transporter 1 (SLC7A7, SLC3A2)
8. Transport: Sodium [Extracellular Space] + L-Amino acid [Extracellular Space] => L-Amino acid [Cytosol] + Sodium [Cytosol]; transporter: Excitatory amino acid transporter 3 (SLC1A1)
9. Transport: Sodium [Extracellular Space] => Sodium [Cytosol]; transporter: Epithelial Sodium Channel
10. Transport: Large Neutral Amino Acids [Cytosol] => Large Neutral Amino Acids [Extracellular Space]; transporter: SLC3A2/4F2hc Large neutral amino acids transporter small subunit 2 (SLC7A10, SLC3A2), SLC3A2/4F2hc Large neutral amino acids transporter small subunit 1 (SLC7A5, SLC3A2)
11. Transport: Imino acids [Extracellular Space] + Sodium [Extracellular Space] + Chloride ion [Extracellular Space] => Imino acids [Cytosol] + Chloride ion [Cytosol] + Sodium [Cytosol]; transporter: Sodium-dependent neutral amino acid transporter B(0)AT2 (SLC6A15)
12. Transport: Chloride ion [Cytosol] + Potassium [Cytosol] => Chloride ion [Extracellular Space] + Potassium [Extracellular Space]
13. Transport: Chloride ion [Cytosol] => Chloride ion [Extracellular Space]; transporter: H(+)/Cl(-) exchange transporter 7 (CLCN7)
14. Transport: Sodium [Extracellular Space] + 2 Chloride ion [Extracellular Space] + Potassium [Extracellular Space] => 2 Chloride ion [Cytosol] + Potassium [Cytosol] + Sodium [Cytosol]
15. Transport: Sodium [Extracellular Space] + Chloride ion [Extracellular Space] => Chloride ion [Cytosol] + Sodium [Cytosol]
16. Transport: Organic Anion [Cytosol] => Organic Anion [Extracellular Space]
17. Transport: Organic Cation [Cytosol] => Organic Cation [Extracellular Space]
18. Transport: 3 Sodium [Cytosol] + 2 Potassium [Extracellular Space] => 3 Sodium [Extracellular Space] + 2 Potassium [Cytosol]
19. Transport: Water [Cytosol] => Water [Extracellular Space]

## Linked pathways
Transcription/Translation (SMP0000019) via Sodium/potassium ATPase, Epithelial Sodium Channel, Active Mineralocorticoid receptor (Bos taurus)_Aldosterone

## Proteins
H(+)/Cl(-) exchange transporter 7 (CLCN7, Q4PKH3); Sodium/potassium-transporting ATPase subunit alpha-1 (ATP1A1, Q08DA1); SLC7A7 protein (SLC7A7, Q0V8M6); Solute carrier family 7 (Cationic amino acid transporter, y+ system), member 9 (SLC7A9, Q3ZCL6); Solute carrier family 3 (Cystine, dibasic and neutral amino acid transporters, activator of cystine, dibasic and neutral amino acid transport), member 1 (SLC3A1, Q3SZF7); Urea transporter 1 (SLC14A1, Q2TM53); Solute carrier family 7 member 10 (SLC7A10, G3MXA4); Blood-brain barrier large neutral amino acid transporter (SLC7A5, Q9TU26); Solute carrier family 3 (Activators of dibasic and neutral amino acid transport), member 2 (SLC3A2, Q5EA54); Sodium-dependent neutral amino acid transporter B(0)AT2 (SLC6A15, Q9XS59); Sodium-coupled neutral amino acid transporter 2 (SLC38A2, Q95M41); Sodium/potassium-transporting ATPase subunit alpha-2 (ATP1A2, A2VDL6); Excitatory amino acid transporter 3 (SLC1A1, Q95135); Sodium/potassium-transporting ATPase subunit beta-2 (ATP1B2, Q28030); Sodium/potassium-transporting ATPase subunit beta-3 (ATP1B3, Q3T0C6); Sodium/potassium-transporting ATPase subunit gamma (FXYD2, Q04645)

## Metabolites
Aldosterone; Chloride ion; Hydrogen carbonate; Imino acids; L-Amino acid; L-Cysteine; Large Neutral Amino Acids; Organic Anion; Organic Cation; Potassium; Sodium; Urea; Water

## References
PMID 19393038, PMID 7573394, PMID 22207244, PMID 8647808, PMID 11282978, PMID 16305752, PMID 10518579, PMID 10025945

Pathway: Kidney Function (SMP0119376, PW120599)